A KEGG organism pathway
Organism: Empidonax traillii (willow flycatcher) (Eukaryotes > Animals > Birds > Passeriformes)
Genes are placed on KEGG's reference pathway by orthology. The organism may not use every step.

## Genes
* DAG1 (114058766): dystroglycan [K06265]
* TFRC (114057584): transferrin receptor [K06503]
* LAMP1 (114057857): lysosome-associated membrane glycoprotein 1 [K06528]
* LAMP2 (114064899): lysosome-associated membrane glycoprotein 2 isoform X1 [K06528]
* NRP2 (114055754): neuropilin-2 isoform X1 [K06819]
* MYH9 (114055435): myosin-9 [K10352]
* MYH11 (114058251): myosin-11 isoform X1 [K10352]
* MYH10 (114064109): myosin-10 isoform X1 [K10352]
* PCDH7 (114059306): protocadherin delta 1 [K16498]
* PCDH9 (114060224): protocadherin delta 1 [K16498]
* PCDH20 (114061947): protocadherin delta 1 [K16498]
* PCDH1 (114066127): protocadherin delta 1 [K16498]
* PCDH11X (114073726): protocadherin delta 1 [K16498]

The pathway described above: Virion - Lassa virus and SFTS virus - Empidonax traillii (willow flycatcher)
KEGG pathway etl03273
Class: Genetic Information Processing > Information processing in viruses
